hyperprolinemia type I pathway
Ictidomys tridecemlineatus, Rat Genome Database Pathway Ontology annotations

A condition resulting from alterations in the proline amino acid metabolic pathway and involving the enzyme proline oxidase.

Identifier: PW:0001931
Synonyms: hyperprolinemia disease pathway; hyperprolinemia pathway
Parent terms: is a inborn error of amino acid metabolism pathway
Evidence codes: ISO sequence orthology

Genes annotated directly: ISO from SMPDB (19):
- Aldh4a1 (aldehyde dehydrogenase 4 family member A1)
- Asl (argininosuccinate lyase)
- Ass1 (argininosuccinate synthase 1)
- Ckb (creatine kinase B)
- Cps1 (carbamoyl-phosphate synthase 1)
- Dao (D-amino acid oxidase)
- Eprs1 (glutamyl-prolyl-tRNA synthetase 1)
- Gamt (guanidinoacetate N-methyltransferase)
- Gatm (glycine amidinotransferase)
- Glud1 (glutamate dehydrogenase 1)
- Got1 (glutamic-oxaloacetic transaminase 1)
- Nos1 (nitric oxide synthase 1)
- Oat (ornithine aminotransferase)
- Otc (ornithine transcarbamylase)
- P4ha3 (prolyl 4-hydroxylase subunit alpha 3)
- Prodh (proline dehydrogenase 1)
- Pycr2 (pyrroline-5-carboxylate reductase 2)
- Rars2 (arginyl-tRNA synthetase 2, mitochondrial)
- Slc25a15 (solute carrier family 25 member 15)
